One subsystem of phaeogem Halopteris paniculata, a genome-scale metabolic model of Halopteris paniculata: 4 reactions and 17 genes.

1. (S)-Malate hydro-lyase
   (S)-malate <-> fumarate + H2O  (cytosol)
   Genes: (H_paniculata_contig20015_5139_1) or (H_paniculata_contig14227_2567_1) or (H_paniculata_contig6815_14732_1) or (H_paniculata_contig841_16420_1) or (H_paniculata_contig8738_16663_1) or (H_paniculata_contig841_16420_1 and H_paniculata_contig6815_14732_1) or (H_paniculata_contig20015_5139_1 and H_paniculata_contig14227_2567_1)

2. FRD
   a menaquinol + fumarate <-> a menaquinone + succinate  (cytosol)
   Genes: (H_paniculata_contig2794_7633_1) or (H_paniculata_contig41762_10725_1) or (H_paniculata_contig30097_8166_1 and H_paniculata_contig82585_16278_1) or (H_paniculata_contig82585_16278_1) or (H_paniculata_contig30097_8166_1) or (H_paniculata_contig41762_10725_1 and H_paniculata_contig18286_4471_1) or (H_paniculata_contig18286_4471_1)

3. (S)-malate:NAD+ oxidoreductase
   (S)-malate + NAD+ <-> oxaloacetate + NADH + H+  (cytosol)
   Genes: (H_paniculata_contig9075_16909_1) or (H_paniculata_contig655_14406_1) or (H_paniculata_contig2320_6246_1) or (H_paniculata_contig1493_2935_1) or (H_paniculata_contig5658_13188_1) or (H_paniculata_contig9075_16909_1 and H_paniculata_contig2320_6246_1) or (H_paniculata_contig435_11073_1)

4. (R)-2-Methyl-3-oxopropanoyl-CoA CoA-carbonylmutase
   (R)-methylmalonyl-CoA <-> succinyl-CoA  (cytosol)
   Genes: H_paniculata_contig3061_8296_1

Genes: H_paniculata_contig20015_5139_1, H_paniculata_contig14227_2567_1, H_paniculata_contig6815_14732_1, H_paniculata_contig841_16420_1, H_paniculata_contig8738_16663_1, H_paniculata_contig9075_16909_1, H_paniculata_contig655_14406_1, H_paniculata_contig2320_6246_1, H_paniculata_contig1493_2935_1, H_paniculata_contig5658_13188_1, H_paniculata_contig435_11073_1, H_paniculata_contig3061_8296_1, H_paniculata_contig2794_7633_1, H_paniculata_contig41762_10725_1, H_paniculata_contig30097_8166_1, H_paniculata_contig82585_16278_1, H_paniculata_contig18286_4471_1

Subsystem: pyruvate fermentation to propanoate I